Organism: Sus scrofa

Inferred computationally, by protein orthology, from the curated human pathway; names of forms and residue numbers follow that pathway's proteins.

Steps:

Reaction 1: GRB2-1:SOS1 binds p-IRS1,p-IRS2
Equation: p-Y-IRS1,p-Y-IRS2 + GRB2-1:SOS1 => GRB2-1:SOS1:p-Y-IRS1,p-Y-IRS2
Location: cytosol
Where:
  p-Y-IRS1,p-Y-IRS2 = any of phospho-IRS1 {O4'-phospho-L-tyrosine}, p-Y-IRS2
  p-Y-IRS2: with O4'-phospho-L-tyrosine
  GRB2-1:SOS1 = complex of SOS1, GRB2-1
  GRB2-1:SOS1:p-Y-IRS1,p-Y-IRS2 = complex of p-Y-IRS1,p-Y-IRS2, GRB2-1:SOS1
PMID: 9832424, 9003010, 9852124, 8810325, 8530377, 8316835, 8621421
Follows, from another pathway: GRB2-1 binds SOS1; Dissociation of IRS-P from insulin receptor
Leads on, in another pathway, to: RAS GEFs promote RAS nucleotide exchange; MAPK3,(MAPK1) phosphorylates GRB2-1:SOS1:p-Y-IRS1,p-Y-IRS2

Participating genes (4): GRB2, IRS1, IRS2, SOS1

Pathway: SOS-mediated signalling
Reactome R-SSC-112412

Part of: IRS-mediated signalling